L-lysine biosynthesis via DAP pathway in Rufibacter radiotolerans

Class: Amino-acid biosynthesis. Proteins placed by automatic annotation (unreviewed entries).

Sub-pathway: (S)-tetrahydrodipicolinate from L-aspartate
Step 1 of 4: aspartate kinase (EC 2.7.2.4). Genes: TH63_09570 (A0A0H4VQ24), TH63_12610 (A0A0H4W761)
  L-aspartate + ATP = 4-phospho-L-aspartate + ADP [RHEA:23776]
Step 2 of 4: aspartate-semialdehyde dehydrogenase (EC 1.2.1.11). Genes: asd (TH63_00645, A0A0H4VGR7)
  L-aspartate 4-semialdehyde + phosphate + NADP(+) = 4-phospho-L-aspartate + NADPH + H(+) [RHEA:24284]
Step 3 of 4: 4-hydroxy-tetrahydrodipicolinate synthase (EC 4.3.3.7). Genes: dapA (TH63_06635, A0A0H4VNF2)
  L-aspartate 4-semialdehyde + pyruvate = (2S,4S)-4-hydroxy-2,3,4,5-tetrahydrodipicolinate + H2O + H(+) [RHEA:34171]
Step 4 of 4: 4-hydroxy-tetrahydrodipicolinate reductase (EC 1.17.1.8). Genes: dapB (TH63_06110, A0A0H4W4G0)
  (S)-2,3,4,5-tetrahydrodipicolinate + NADP(+) + H2O = (2S,4S)-4-hydroxy-2,3,4,5-tetrahydrodipicolinate + NADPH + H(+) [RHEA:35331]
  (S)-2,3,4,5-tetrahydrodipicolinate + NAD(+) + H2O = (2S,4S)-4-hydroxy-2,3,4,5-tetrahydrodipicolinate + NADH + H(+) [RHEA:35323]

Sub-pathway: DL-2,6-diaminopimelate from LL-2,6-diaminopimelate
Step 1 of 1: diaminopimelate epimerase (EC 5.1.1.7). Genes: dapF (TH63_01300, A0A0H4VH48)
  (2S,6S)-2,6-diaminopimelate = meso-2,6-diaminopimelate [RHEA:15393]

Sub-pathway: L-lysine from DL-2,6-diaminopimelate
Step 1 of 1: diaminopimelate decarboxylase (EC 4.1.1.20). Genes: lysA (TH63_09575, A0A0H4VJ41)
  meso-2,6-diaminopimelate + H(+) = L-lysine + CO2 [RHEA:15101]
